# RNA processing > RNA surveillance > exosome complex > associated co-factor activities > SUPERKILLER (SKI) regulation complex

Organism: Actinidia chinensis
Source: MapMan bin assignment (PLAZA 5.0)

RNA processing > RNA surveillance > exosome complex > associated co-factor activities > SUPERKILLER (SKI) regulation complex > RNA helicase component SKI2 (1):
Actinidia25131

RNA processing > RNA surveillance > exosome complex > associated co-factor activities > SUPERKILLER (SKI) regulation complex > component SKI3 (1):
Actinidia15540

RNA processing > RNA surveillance > exosome complex > associated co-factor activities > SUPERKILLER (SKI) regulation complex > associated EXO9 interaction GTPase (SKI7) (1):
- Actinidia14148

Identifier: 16.4.1.2.6
Parent bin: RNA processing > RNA surveillance > exosome complex > associated co-factor activities
Child terms with annotated genes: RNA processing > RNA surveillance > exosome complex > associated co-factor activities > SUPERKILLER (SKI) regulation complex > RNA helicase component SKI2 (1); RNA processing > RNA surveillance > exosome complex > associated co-factor activities > SUPERKILLER (SKI) regulation complex > component SKI3 (1); RNA processing > RNA surveillance > exosome complex > associated co-factor activities > SUPERKILLER (SKI) regulation complex > associated EXO9 interaction GTPase (SKI7) (1)
